Pathway: Ether lipid metabolism - Daphnia carinata
KEGG pathway dcar00565
Organism: Daphnia carinata (Eukaryotes > Animals > other Arthropods > Crustaceans)
The steps and any description are KEGG's general ones. This genome's genes are matched to them by orthology.
Only part of this genome's gene assignments is listed here.
Class: Metabolism > Lipid metabolism

Reactions:
* 1-(1-Alkenyl)-sn-glycero-3-phosphocholine => sn-Glycero-3-phosphocholine. 1-(1-Alkenyl)-sn-glycero-3-phosphocholine + H2O <=> Aldehyde + sn-Glycero-3-phosphocholine (R02745, EC 3.3.2.2). Catalysed by alkenylglycerophosphocholine hydrolase: 130688885.
* sn-Glycero-3-phosphoethanolamine => 1-(1-Alkenyl)-sn-glycero-3-phosphoethanolamine. 1-(1-Alkenyl)-sn-glycero-3-phosphoethanolamine + H2O <=> Aldehyde + sn-Glycero-3-phosphoethanolamine (R03415, EC 3.3.2.2). Catalysed by alkenylglycerophosphocholine hydrolase: 130688885.
* O-1-Alk-1-enyl-2-acyl-sn-glycero-3-phosphoethanolamine => 1-(1-Alkenyl)-sn-glycero-3-phosphoethanolamine. O-1-Alk-1-enyl-2-acyl-sn-glycero-3-phosphoethanolamine + H2O <=> 1-(1-Alkenyl)-sn-glycero-3-phosphoethanolamine + Carboxylate (R07379, EC 3.1.1.4). Catalysed by calcium-independent phospholipase A2: iPLA2-VIA (130694476).
* 1-(1-Alkenyl)-sn-glycero-3-phosphoethanolamine => 1-(1-Alkenyl)-sn-glycerol. 1-(1-Alkenyl)-sn-glycero-3-phosphoethanolamine + H2O <=> 1-(1-Alkenyl)-sn-glycerol + Ethanolamine phosphate (R07380, EC 3.1.4.-). Catalysed by ectonucleotide pyrophosphatase/phosphodiesterase family member 6: 130700680.
* 1-(1-Alkenyl)-sn-glycero-3-phosphoethanolamine => 1-(1-Alkenyl)-sn-glycero-3-phosphate. 1-(1-Alkenyl)-sn-glycero-3-phosphoethanolamine + H2O <=> 1-(1-Alkenyl)-sn-glycero-3-phosphate + Ethanolamine (R07388, EC 3.1.4.39). Catalysed by lysophospholipase D: 130702049.
* O-1-Alk-1-enyl-2-acyl-sn-glycero-3-phosphoethanolamine => 2-Acyl-1-(1-alkenyl)-sn-glycero-3-phosphate. O-1-Alk-1-enyl-2-acyl-sn-glycero-3-phosphoethanolamine + H2O <=> 2-Acyl-1-(1-alkenyl)-sn-glycero-3-phosphate + Ethanolamine (R07385, EC 3.1.4.4). Catalysed by phospholipase D3/4: 130695891.
* 1-Radyl-2-acyl-sn-glycero-3-phosphocholine => 1-Organyl-2-lyso-sn-glycero-3-phosphocholine. 1-Radyl-2-acyl-sn-glycero-3-phosphocholine + H2O <=> 1-Organyl-2-lyso-sn-glycero-3-phosphocholine + Carboxylate (R07387, EC 3.1.1.4). Catalysed by calcium-independent phospholipase A2: iPLA2-VIA.
* 2-Acyl-1-alkyl-sn-glycero-3-phosphate => 1-Alkyl-2-acylglycerol. 2-Acyl-1-alkyl-sn-glycero-3-phosphate + H2O <=> 1-Alkyl-2-acylglycerol + Orthophosphate (R04162, EC 3.1.3.4). Catalysed by phospholipid phosphatase: 130694345.
